phaeogem Pleurocladia lacustris: dapdiamides biosynthesis
Organism: Pleurocladia lacustris
4 reactions and 2 genes.

reaction | equation | compartment | EC | gene rule | PMID
RXN-16291 | N-3-fumaramoyl-L-2,3-diaminopropanoate + L-valine + ATP → dapdiamide A + ADP + phosphate + H+ | cytosol | - | (P_lacustris_contig1218_1631_1) or (P_lacustris_contig160_3909_1) | -
RXN-16292 | N-3-fumaramoyl-L-2,3-diaminopropanoate + L-isoleucine + ATP → dapdiamide B + ADP + phosphate + H+ | cytosol | - | (P_lacustris_contig1218_1631_1) or (P_lacustris_contig160_3909_1) | -
RXN-16293 | N-3-fumaramoyl-L-2,3-diaminopropanoate + L-leucine + ATP → dapdiamide C + ADP + phosphate + H+ | cytosol | - | (P_lacustris_contig1218_1631_1) or (P_lacustris_contig160_3909_1) | -
RXN-16991 | N-3-(R,R)-epoxysuccinamoyl-(S)-2,3-diaminopropanoate + L-valine + ATP → N-(R,R)-3-epoxysuccinamoyl-(S)-2,3-diaminopropanoyl-L-valine + ADP + phosphate + H+ | cytosol | - | (P_lacustris_contig1218_1631_1) or (P_lacustris_contig160_3909_1) | -